Prunus armeniaca (part 2 of 2)

GT2
  ARP_LOCUS43592 [CAL8170552.1]
  ARP_LOCUS32305 (fragment) [CAL8157696.1]
  ARP_LOCUS34274 [CAL8160033.1]
  ARP_LOCUS49916 [CAL8178250.1]
  ARP_LOCUS32306 (fragment) [CAL8157694.1]
  ARP_LOCUS22198 [CAL8139395.1]
  ARP_LOCUS965 [CAL8076585.1]
  ARP_LOCUS34272 [CAL8160031.1]
  ARP_LOCUS35627 [CAL8161669.1]
  ARP_LOCUS32304 [CAL8157693.1]
  ARP_LOCUS30508 [CAL8155691.1]
  ARP_LOCUS25362 (fragment) [CAL8150047.1]
  ARP_LOCUS34273 [CAL8160032.1]
  ARP_LOCUS13916 [CAL8119370.1]
  ARP_LOCUS23160 [CAL8141628.1]
  ARP_LOCUS21427 [CAL8137692.1]
  ARP_LOCUS443 [CAL8074787.1]
  ARP_LOCUS46226 [CAL8173894.1]
  ARP_LOCUS24479 [CAL8147265.1]
  ARP_LOCUS11436 [CAL8113913.1]
  ARP_LOCUS9342 [CAL8105425.1]
  ARP_LOCUS8142 [CAL8101249.1]
  ARP_LOCUS49438 [CAL8177685.1]
  ARP_LOCUS447 [CAL8074799.1]
  ARP_LOCUS32308 (fragment) [CAL8157697.1]
  ARP_LOCUS26360 [CAL8151342.1]
  ARP_LOCUS446 [CAL8074796.1]
  ARP_LOCUS45464 [CAL8172782.1]
  ARP_LOCUS32311 [CAL8157700.1]
  ARP_LOCUS32309 (fragment) [CAL8157698.1]
  ARP_LOCUS34500 (fragment) [CAL8160327.1]
  ARP_LOCUS17539 [CAL8128388.1]
  ARP_LOCUS32475 [CAL8157888.1]
  ARP_LOCUS16362 [CAL8125470.1]
  ARP_LOCUS32310 (fragment) [CAL8157699.1]
  ARP_LOCUS34271 [CAL8160025.1]
  ARP_LOCUS13922 [CAL8119382.1]
  ARP_LOCUS30506 [CAL8155689.1]
  ARP_LOCUS22200 [CAL8139399.1]
  ARP_LOCUS8608 [CAL8102954.1]
  ARP_LOCUS36930 [CAL8163078.1]
  ARP_LOCUS29836 [CAL8154935.1]
  ARP_LOCUS49608 [CAL8177883.1]
GT2+GT2
  ARP_LOCUS22199 (fragment) [CAL8139397.1]
GT4
  ARP_LOCUS31901 [CAL8157233.1]
  ARP_LOCUS29614 (fragment) [CAL8154696.1]
  ARP_LOCUS28261 [CAL8153365.1]
  ARP_LOCUS27322 [CAL8152386.1]
  ARP_LOCUS45266 [CAL8172545.1]
  ARP_LOCUS2524 [CAL8082394.1]
  ARP_LOCUS33834 [CAL8159525.1]
  ARP_LOCUS44135 [CAL8171182.1]
  ARP_LOCUS30244 (fragment) [CAL8155391.1]
  ARP_LOCUS34863 [CAL8160779.1]
  ARP_LOCUS25963 (fragment) [CAL8150878.1]
  ARP_LOCUS30249 [CAL8155396.1]
  ARP_LOCUS43325 [CAL8170224.1]
  ARP_LOCUS9398 [CAL8105617.1]
  ARP_LOCUS44590 [CAL8171716.1]
  ARP_LOCUS30914 (fragment) [CAL8156142.1]
  ARP_LOCUS30250 (fragment) [CAL8155397.1]
  ARP_LOCUS39041 [CAL8165478.1]
  ARP_LOCUS2029 [CAL8080547.1]
  ARP_LOCUS50581 [CAL8179059.1]
  ARP_LOCUS16575 [CAL8125994.1]
  ARP_LOCUS17797 [CAL8130319.1]
  ARP_LOCUS34027 [CAL8159743.1]
  ARP_LOCUS15298 [CAL8122561.1]
  ARP_LOCUS18643 [CAL8132343.1]
  ARP_LOCUS7632 [CAL8099496.1]
  ARP_LOCUS30915 [CAL8156143.1]
  ARP_LOCUS36213 (fragment) [CAL8162314.1]
  ARP_LOCUS45617 [CAL8173025.1]
  ARP_LOCUS26020 [CAL8150940.1]
GT5
  ARP_LOCUS15822 [CAL8124006.1]
  ARP_LOCUS24609 [CAL8147705.1]
  ARP_LOCUS23013 [CAL8141272.1]
  ARP_LOCUS36241 [CAL8162350.1]
  ARP_LOCUS32443 [CAL8157855.1]
  ARP_LOCUS21301 (fragment) [CAL8137427.1]
  ARP_LOCUS17335 [CAL8127872.1]
  ARP_LOCUS38257 [CAL8164530.1]
GT8
  ARP_LOCUS26497 [CAL8151486.1]
  ARP_LOCUS50130 [CAL8178500.1]
  ARP_LOCUS1787 (fragment) [CAL8079627.1]
  ARP_LOCUS17640 [CAL8129964.1]
  ARP_LOCUS39515 [CAL8166007.1]
  ARP_LOCUS39629 [CAL8166145.1]
  ARP_LOCUS6774 [CAL8096294.1]
  ARP_LOCUS49386 [CAL8177625.1]
  ARP_LOCUS8357 [CAL8102005.1]
  ARP_LOCUS5893 [CAL8093043.1]
  ARP_LOCUS43963 [CAL8170980.1]
  ARP_LOCUS33423 [CAL8159021.1]
  ARP_LOCUS45924 [CAL8173573.1]
  ARP_LOCUS2304 [CAL8081608.1]
  ARP_LOCUS45923 [CAL8173572.1]
  ARP_LOCUS50488 (fragment) [CAL8178949.1]
  ARP_LOCUS22658 [CAL8140410.1]
  ARP_LOCUS22847 [CAL8140906.1]
  ARP_LOCUS23647 [CAL8144296.1]
  ARP_LOCUS23116 [CAL8141514.1]
  ARP_LOCUS50310 [CAL8178745.1]
  ARP_LOCUS21595 [CAL8138047.1]
  ARP_LOCUS7741 [CAL8099895.1]
  ARP_LOCUS40189 [CAL8166851.1]
  ARP_LOCUS15162 [CAL8122267.1]
  ARP_LOCUS6076 [CAL8093783.1]
  ARP_LOCUS31180 [CAL8156448.1]
  ARP_LOCUS49646 [CAL8177927.1]
  ARP_LOCUS39840 [CAL8166409.1]
  ARP_LOCUS50625 [CAL8179140.1]
  ARP_LOCUS22472 [CAL8139992.1]
GT10
  ARP_LOCUS9981 [CAL8107791.1]
  ARP_LOCUS48679 [CAL8176555.1]
GT13
  ARP_LOCUS49395 [CAL8177636.1]
GT14
  ARP_LOCUS26197 [CAL8151146.1]
  ARP_LOCUS17832 [CAL8130386.1]
  ARP_LOCUS45177 [CAL8172437.1]
  ARP_LOCUS38811 [CAL8165202.1]
  ARP_LOCUS846 [CAL8076214.1]
  ARP_LOCUS7005 [CAL8097161.1]
  ARP_LOCUS22480 [CAL8140008.1]
  ARP_LOCUS40897 [CAL8167651.1]
  ARP_LOCUS23089 [CAL8141442.1]
GT16
  ARP_LOCUS22021 [CAL8138971.1]
GT17
  ARP_LOCUS23306 [CAL8142159.1]
  ARP_LOCUS45238 [CAL8172511.1]
  ARP_LOCUS5815 [CAL8092687.1]
GT19
  ARP_LOCUS22122 [CAL8139197.1]
GT20
  ARP_LOCUS5961 [CAL8093334.1]
  ARP_LOCUS24517 [CAL8147379.1]
  ARP_LOCUS25756 [CAL8150654.1]
  ARP_LOCUS7157 [CAL8097705.1]
  ARP_LOCUS24559 [CAL8147517.1]
  ARP_LOCUS19457 [CAL8134122.1]
  ARP_LOCUS30616 [CAL8155812.1]
  ARP_LOCUS32999 [CAL8158519.1]
GT21
  ARP_LOCUS44923 [CAL8172113.1]
GT22
  ARP_LOCUS14571 [CAL8120983.1]
  ARP_LOCUS25938 [CAL8150850.1]
  ARP_LOCUS1600 [CAL8078820.1]
GT24
  ARP_LOCUS10200 [CAL8108461.1]
GT28
  ARP_LOCUS7872 [CAL8100342.1]
  ARP_LOCUS45319 [CAL8172598.1]
  ARP_LOCUS33645 [CAL8159278.1]
GT29
  ARP_LOCUS32567 [CAL8157998.1]
  ARP_LOCUS23570 [CAL8143021.1]
  ARP_LOCUS35851 [CAL8161914.1]
GT30
  ARP_LOCUS43604 [CAL8170564.1]
GT31
  ARP_LOCUS8080 [CAL8101025.1]
  ARP_LOCUS31972 [CAL8157324.1]
  ARP_LOCUS26704 [CAL8151726.1]
  ARP_LOCUS32154 (fragment) [CAL8157518.1]
  ARP_LOCUS32451 [CAL8157863.1]
  ARP_LOCUS27689 (fragment) [CAL8152769.1]
  ARP_LOCUS32503 [CAL8157922.1]
  ARP_LOCUS24736 [CAL8148148.1]
  ARP_LOCUS45601 [CAL8173003.1]
  ARP_LOCUS23871 [CAL8145104.1]
  ARP_LOCUS22305 [CAL8139628.1]
  ARP_LOCUS22306 [CAL8139630.1]
  ARP_LOCUS17297 (fragment) [CAL8127733.1]
  ARP_LOCUS35190 [CAL8161161.1]
  ARP_LOCUS1433 [CAL8078185.1]
  ARP_LOCUS38891 [CAL8165312.1]
  ARP_LOCUS31970 [CAL8157322.1]
  ARP_LOCUS1779 [CAL8079602.1]
  ARP_LOCUS15537 [CAL8123149.1]
  ARP_LOCUS9403 [CAL8105632.1]
  ARP_LOCUS1434 [CAL8078188.1]
  ARP_LOCUS25953 [CAL8150868.1]
  ARP_LOCUS22236 [CAL8139474.1]
  ARP_LOCUS33082 [CAL8158616.1]
  ARP_LOCUS8921 [CAL8104043.1]
  ARP_LOCUS6123 [CAL8093937.1]
  ARP_LOCUS16410 [CAL8125588.1]
  ARP_LOCUS6348 [CAL8094732.1]
  ARP_LOCUS14800 (fragment) [CAL8121471.1]
  ARP_LOCUS38892 (fragment) [CAL8165315.1]
GT32
  ARP_LOCUS17844 (fragment) [CAL8130410.1]
  ARP_LOCUS39096 (fragment) [CAL8165533.1]
  ARP_LOCUS24186 [CAL8146206.1]
  ARP_LOCUS39101 [CAL8165538.1]
  ARP_LOCUS44308 (fragment) [CAL8171396.1]
  ARP_LOCUS17052 (fragment) [CAL8127055.1]
  ARP_LOCUS39097 (fragment) [CAL8165534.1]
GT33
  ARP_LOCUS25659 [CAL8150545.1]
GT34
  ARP_LOCUS50485 [CAL8178944.1]
  ARP_LOCUS38371 [CAL8164648.1]
  ARP_LOCUS33266 [CAL8158836.1]
  ARP_LOCUS38372 [CAL8164649.1]
  ARP_LOCUS25516 [CAL8150390.1]
GT35
  ARP_LOCUS45566 (fragment) [CAL8172967.1]
  ARP_LOCUS30207 (fragment) [CAL8155347.1]
  ARP_LOCUS17683 (fragment) [CAL8130051.1]
  ARP_LOCUS361 (fragment) [CAL8074532.1]
  ARP_LOCUS11099 (fragment) [CAL8113067.1]
  ARP_LOCUS17669 (fragment) [CAL8130023.1]
  ARP_LOCUS17675 (fragment) [CAL8130035.1]
  ARP_LOCUS342 (fragment) [CAL8074474.1]
  ARP_LOCUS34769 [CAL8160669.1]
  ARP_LOCUS50203 (fragment) [CAL8178609.1]
  ARP_LOCUS17682 (fragment) [CAL8130049.1]
  ARP_LOCUS11119 (fragment) [CAL8113122.1]
  ARP_LOCUS386 (fragment) [CAL8074606.1]
  ARP_LOCUS22842 [CAL8140896.1]
  ARP_LOCUS417 (fragment) [CAL8074698.1]
  ARP_LOCUS329 (fragment) [CAL8074435.1]
  ARP_LOCUS43446 (fragment) [CAL8170365.1]
  ARP_LOCUS30216 (fragment) [CAL8155356.1]
  ARP_LOCUS17690 (fragment) [CAL8130065.1]
  ARP_LOCUS15846 (fragment) [CAL8124056.1]
  ARP_LOCUS267 (fragment) [CAL8074202.1]
  ARP_LOCUS17664 (fragment) [CAL8130013.1]
  ARP_LOCUS45569 (fragment) [CAL8172970.1]
  ARP_LOCUS24314 [CAL8146675.1]
  ARP_LOCUS11132 (fragment) [CAL8113161.1]
  ARP_LOCUS17678 (fragment) [CAL8130041.1]
  ARP_LOCUS17674 (fragment) [CAL8130033.1]
  ARP_LOCUS388 (fragment) [CAL8074612.1]
  ARP_LOCUS369 (fragment) [CAL8074556.1]
  ARP_LOCUS30210 (fragment) [CAL8155350.1]
  ARP_LOCUS424 (fragment) [CAL8074719.1]
  ARP_LOCUS45558 (fragment) [CAL8172959.1]
  ARP_LOCUS268 (fragment) [CAL8074206.1]
  ARP_LOCUS405 (fragment) [CAL8074662.1]
  ARP_LOCUS17013 (fragment) [CAL8126961.1]
  ARP_LOCUS415 (fragment) [CAL8074692.1]
  ARP_LOCUS30214 (fragment) [CAL8155354.1]
  ARP_LOCUS6444 (fragment) [CAL8095100.1]
  ARP_LOCUS50066 (fragment) [CAL8178426.1]
  ARP_LOCUS17666 (fragment) [CAL8130017.1]
  ARP_LOCUS17686 (fragment) [CAL8130057.1]
  ARP_LOCUS339 (fragment) [CAL8074465.1]
  ARP_LOCUS49212 (fragment) [CAL8177273.1]
  ARP_LOCUS40354 (fragment) [CAL8167070.1]
  ARP_LOCUS348 (fragment) [CAL8074492.1]
  ARP_LOCUS408 (fragment) [CAL8074671.1]
  ARP_LOCUS17695 (fragment) [CAL8130075.1]
  ARP_LOCUS43443 (fragment) [CAL8170362.1]
  ARP_LOCUS15466 (fragment) [CAL8122968.1]
  ARP_LOCUS17694 (fragment) [CAL8130073.1]
  ARP_LOCUS1038 (fragment) [CAL8076868.1]
GT37
  ARP_LOCUS33252 [CAL8158817.1]
  ARP_LOCUS6386 [CAL8094842.1]
GT41
  ARP_LOCUS43404 (fragment) [CAL8170313.1]
  ARP_LOCUS40213 [CAL8166886.1]
GT43
  ARP_LOCUS38522 [CAL8164841.1]
  ARP_LOCUS38632 [CAL8164979.1]
  ARP_LOCUS8528 [CAL8102656.1]
  ARP_LOCUS9739 [CAL8106938.1]
GT47
  ARP_LOCUS16429 [CAL8125640.1]
  ARP_LOCUS44464 (fragment) [CAL8171581.1]
  ARP_LOCUS37827 [CAL8164048.1]
  ARP_LOCUS17540 [CAL8128390.1]
  ARP_LOCUS2651 [CAL8082791.1]
  ARP_LOCUS35505 [CAL8161526.1]
  ARP_LOCUS2645 [CAL8082773.1]
  ARP_LOCUS38156 [CAL8164412.1]
  ARP_LOCUS45631 [CAL8173041.1]
  ARP_LOCUS46743 [CAL8174459.1]
  ARP_LOCUS44957 (fragment) [CAL8172172.1]
  ARP_LOCUS40272 [CAL8166960.1]
  ARP_LOCUS34943 [CAL8160887.1]
  ARP_LOCUS45879 [CAL8173488.1]
  ARP_LOCUS5044 [CAL8089909.1]
  ARP_LOCUS29453 [CAL8154514.1]
  ARP_LOCUS40644 [CAL8167390.1]
  ARP_LOCUS2647 [CAL8082779.1]
  ARP_LOCUS44963 [CAL8172178.1]
  ARP_LOCUS41045 [CAL8167800.1]
  ARP_LOCUS31103 [CAL8156355.1]
  ARP_LOCUS5126 [CAL8090189.1]
  ARP_LOCUS49896 [CAL8178223.1]
  ARP_LOCUS9397 [CAL8105614.1]
  ARP_LOCUS49291 (fragment) [CAL8177461.1]
  ARP_LOCUS37826 (fragment) [CAL8164047.1]
  ARP_LOCUS37829 (fragment) [CAL8164050.1]
  ARP_LOCUS33210 [CAL8158771.1]
  ARP_LOCUS44469 (fragment) [CAL8171586.1]
  ARP_LOCUS5411 [CAL8091233.1]
  ARP_LOCUS25114 [CAL8149413.1]
  ARP_LOCUS31302 [CAL8156580.1]
  ARP_LOCUS45263 [CAL8172541.1]
  ARP_LOCUS29456 [CAL8154520.1]
  ARP_LOCUS45264 [CAL8172542.1]
  ARP_LOCUS8515 [CAL8102610.1]
  ARP_LOCUS31893 [CAL8157222.1]
  ARP_LOCUS9396 [CAL8105611.1]
  ARP_LOCUS21956 [CAL8138835.1]
  ARP_LOCUS43616 [CAL8170577.1]
  ARP_LOCUS42951 [CAL8169816.1]
  ARP_LOCUS40271 [CAL8166958.1]
  ARP_LOCUS44962 [CAL8172177.1]
  ARP_LOCUS17039 (fragment) [CAL8127025.1]
  ARP_LOCUS32531 [CAL8157953.1]
  ARP_LOCUS2646 [CAL8082776.1]
  ARP_LOCUS45261 [CAL8172539.1]
  ARP_LOCUS10331 [CAL8108909.1]
GT48
  ARP_LOCUS11202 [CAL8113389.1]
  ARP_LOCUS21666 [CAL8138195.1]
  ARP_LOCUS32735 [CAL8158199.1]
  ARP_LOCUS34109 [CAL8159841.1]
  ARP_LOCUS28794 [CAL8153816.1]
  ARP_LOCUS20773 [CAL8136317.1]
  ARP_LOCUS34103 [CAL8159835.1]
  ARP_LOCUS24254 [CAL8146446.1]
  ARP_LOCUS25713 [CAL8150603.1]
GT50
  ARP_LOCUS49261 [CAL8177393.1]
GT51
  ARP_LOCUS8859 (fragment) [CAL8103818.1]
  ARP_LOCUS8861 (fragment) [CAL8103822.1]
GT57
  ARP_LOCUS14517 [CAL8120879.1]
  ARP_LOCUS10062 (fragment) [CAL8108017.1]
GT58
  ARP_LOCUS50489 [CAL8178951.1]
GT59
  ARP_LOCUS38822 [CAL8165216.1]
GT61
  ARP_LOCUS33669 [CAL8159307.1]
  ARP_LOCUS42766 [CAL8169601.1]
  ARP_LOCUS42767 [CAL8169602.1]
  ARP_LOCUS33666 [CAL8159304.1]
  ARP_LOCUS6420 [CAL8095004.1]
  ARP_LOCUS26792 (fragment) [CAL8151818.1]
  ARP_LOCUS26975 [CAL8152022.1]
  ARP_LOCUS6421 [CAL8095008.1]
GT64
  ARP_LOCUS16503 [CAL8125816.1]
  ARP_LOCUS8588 [CAL8102879.1]
  ARP_LOCUS14058 [CAL8119674.1]
  ARP_LOCUS17061 [CAL8127073.1]
GT66
  ARP_LOCUS44943 [CAL8172156.1]
  ARP_LOCUS33855 [CAL8159550.1]
GT75
  ARP_LOCUS32627 [CAL8158067.1]
  ARP_LOCUS40261 [CAL8166944.1]
  ARP_LOCUS42833 [CAL8169684.1]
  ARP_LOCUS22709 [CAL8140597.1]
  ARP_LOCUS11484 [CAL8114019.1]
  ARP_LOCUS33416 [CAL8159014.1]
  ARP_LOCUS6521 [CAL8095348.1]
GT76
  ARP_LOCUS34061 [CAL8159783.1]
GT77
  ARP_LOCUS3957 (fragment) [CAL8086788.1]
  ARP_LOCUS7721 [CAL8099812.1]
  ARP_LOCUS14545 [CAL8120931.1]
  ARP_LOCUS48310 [CAL8176156.1]
  ARP_LOCUS16748 (fragment) [CAL8126345.1]
  ARP_LOCUS7225 [CAL8097960.1]
  ARP_LOCUS16747 (fragment) [CAL8126343.1]
  ARP_LOCUS5791 [CAL8092614.1]
  ARP_LOCUS16749 (fragment) [CAL8126347.1]
  ARP_LOCUS16800 [CAL8126449.1]
  ARP_LOCUS33835 [CAL8159526.1]
  ARP_LOCUS14544 [CAL8120929.1]
  ARP_LOCUS30060 [CAL8155193.1]
  ARP_LOCUS23481 [CAL8142767.1]
  ARP_LOCUS15584 [CAL8123322.1]
GT95
  ARP_LOCUS28258 [CAL8153362.1]
  ARP_LOCUS9435 [CAL8105744.1]
  ARP_LOCUS11857 [CAL8114839.1]
GT96+GT96
  ARP_LOCUS23360 [CAL8142353.1]
GT106
  ARP_LOCUS40642 [CAL8167388.1]
  ARP_LOCUS30532 [CAL8155715.1]
  ARP_LOCUS9139 [CAL8104764.1]
  ARP_LOCUS22688 [CAL8140526.1]
  ARP_LOCUS23818 [CAL8144901.1]
  ARP_LOCUS24465 [CAL8147223.1]
  ARP_LOCUS6583 (fragment) [CAL8095569.1]
  ARP_LOCUS7053 [CAL8097354.1]
  ARP_LOCUS9138 [CAL8104758.1]
  ARP_LOCUS11235 [CAL8113490.1]
  ARP_LOCUS6582 (fragment) [CAL8095563.1]
  ARP_LOCUS32685 [CAL8158132.1]
  ARP_LOCUS5833 [CAL8092766.1]
  ARP_LOCUS9601 [CAL8106435.1]
  ARP_LOCUS9903 [CAL8107521.1]
  ARP_LOCUS32686 (fragment) [CAL8158133.1]
  ARP_LOCUS18790 [CAL8132741.1]
  ARP_LOCUS49339 [CAL8177584.1]
  ARP_LOCUS24511 (fragment) [CAL8147355.1]
  ARP_LOCUS7387 [CAL8098626.1]
  ARP_LOCUS39014 [CAL8165447.1]
  ARP_LOCUS31134 [CAL8156393.1]
  ARP_LOCUS38097 [CAL8164348.1]
  ARP_LOCUS22686 [CAL8140513.1]
  ARP_LOCUS33440 [CAL8159041.1]
  ARP_LOCUS6396 [CAL8094868.1]
  ARP_LOCUS4929 (fragment) [CAL8089602.1]
  ARP_LOCUS8884 [CAL8103899.1]
  ARP_LOCUS6584 [CAL8095572.1]
  ARP_LOCUS13387 (fragment) [CAL8118203.1]
  ARP_LOCUS16474 [CAL8125746.1]
  ARP_LOCUS44662 [CAL8171803.1]
GT116
  ARP_LOCUS49232 [CAL8177315.1]
  ARP_LOCUS24263 [CAL8146479.1]
  ARP_LOCUS26201 (fragment) [CAL8151152.1]
  ARP_LOCUS11534 [CAL8114141.1]
  ARP_LOCUS24667 [CAL8147900.1]
  ARP_LOCUS6267 [CAL8094493.1]
  ARP_LOCUS46999 [CAL8174727.1]
GTnc
  ARP_LOCUS30030 [CAL8155160.1]
  ARP_LOCUS6428 (fragment) [CAL8095040.1]
  ARP_LOCUS34725 [CAL8160618.1]
  ARP_LOCUS15585 [CAL8123325.1]
  ARP_LOCUS18326 [CAL8131610.1]
  ARP_LOCUS6082 [CAL8093810.1]
  ARP_LOCUS23827 [CAL8144952.1]
  ARP_LOCUS23363 [CAL8142365.1]
PL1
  ARP_LOCUS38213 (fragment) [CAL8164479.1]
  ARP_LOCUS32788 [CAL8158259.1]
  ARP_LOCUS49783 [CAL8178087.1]
  ARP_LOCUS48625 (fragment) [CAL8176490.1]
  ARP_LOCUS10107 (fragment) [CAL8108148.1]
  ARP_LOCUS16231 [CAL8125057.1]
  ARP_LOCUS33116 [CAL8158657.1]
  ARP_LOCUS10112 [CAL8108163.1]
  ARP_LOCUS882 [CAL8076315.1]
  ARP_LOCUS23067 [CAL8141396.1]
  ARP_LOCUS23338 [CAL8142281.1]
  ARP_LOCUS9254 [CAL8105178.1]
  ARP_LOCUS38735 [CAL8165111.1]
  ARP_LOCUS10089 [CAL8108101.1]
  ARP_LOCUS6205 [CAL8094290.1]
  ARP_LOCUS5709 [CAL8092335.1]
  ARP_LOCUS33874 [CAL8159577.1]
  ARP_LOCUS15029 [CAL8121983.1]
  ARP_LOCUS27181 (fragment) [CAL8152243.1]
  ARP_LOCUS27182 (fragment) [CAL8152244.1]
  ARP_LOCUS23838 [CAL8144988.1]
  ARP_LOCUS15958 [CAL8124299.1]
  ARP_LOCUS43701 [CAL8170668.1]
  ARP_LOCUS10098 (fragment) [CAL8108124.1]
  ARP_LOCUS6207 [CAL8094296.1]
  ARP_LOCUS15018 (fragment) [CAL8121961.1]
PL4
  ARP_LOCUS9651 [CAL8106655.1]
  ARP_LOCUS38212 [CAL8164478.1]
  ARP_LOCUS9691 [CAL8106786.1]
  ARP_LOCUS9690 [CAL8106774.1]
  ARP_LOCUS23852 [CAL8145040.1]
  ARP_LOCUS9674 [CAL8106723.1]
CE8
  ARP_LOCUS39684 [CAL8166201.1]
  ARP_LOCUS16798 (fragment) [CAL8126445.1]
  ARP_LOCUS16799 [CAL8126447.1]
  ARP_LOCUS15482 (fragment) [CAL8123016.1]
  ARP_LOCUS14940 (fragment) [CAL8121795.1]
  ARP_LOCUS44557 [CAL8171681.1]
  ARP_LOCUS50578 [CAL8179054.1]
  ARP_LOCUS50579 [CAL8179055.1]
  ARP_LOCUS44653 (fragment) [CAL8171790.1]
  ARP_LOCUS34332 (fragment) [CAL8160099.1]
  ARP_LOCUS39754 [CAL8166293.1]
  ARP_LOCUS44555 [CAL8171679.1]
  ARP_LOCUS40753 [CAL8167506.1]
  ARP_LOCUS2035 [CAL8080587.1]
  ARP_LOCUS12651 [CAL8116659.1]
  ARP_LOCUS295 [CAL8074320.1]
  ARP_LOCUS16919 [CAL8126763.1]
  ARP_LOCUS9579 [CAL8106363.1]
  ARP_LOCUS39753 [CAL8166292.1]
  ARP_LOCUS16918 [CAL8126761.1]
  ARP_LOCUS7674 [CAL8099631.1]
  ARP_LOCUS38332 [CAL8164608.1]
  ARP_LOCUS38333 [CAL8164609.1]
  ARP_LOCUS16746 [CAL8126341.1]
  ARP_LOCUS12650 [CAL8116656.1]
  ARP_LOCUS42804 [CAL8169644.1]
  ARP_LOCUS2033 [CAL8080571.1]
  ARP_LOCUS27263 (fragment) [CAL8152325.1]
  ARP_LOCUS44594 [CAL8171726.1]
  ARP_LOCUS40754 [CAL8167507.1]
  ARP_LOCUS22971 [CAL8141170.1]
  ARP_LOCUS9578 [CAL8106361.1]
  ARP_LOCUS21831 [CAL8138548.1]
  ARP_LOCUS7675 [CAL8099634.1]
  ARP_LOCUS17346 [CAL8127935.1]
  ARP_LOCUS17624 [CAL8129925.1]
  ARP_LOCUS44591 [CAL8171718.1]
  ARP_LOCUS7670 [CAL8099616.1]
  ARP_LOCUS23927 [CAL8145308.1]
  ARP_LOCUS38327 [CAL8164603.1]
  ARP_LOCUS1713 [CAL8079340.1]
  ARP_LOCUS21111 [CAL8137041.1]
  ARP_LOCUS16013 [CAL8124462.1]
  ARP_LOCUS7099 [CAL8097545.1]
  ARP_LOCUS40081 [CAL8166716.1]
  ARP_LOCUS40760 [CAL8167513.1]
  ARP_LOCUS9686 [CAL8106762.1]
  ARP_LOCUS44905 [CAL8172092.1]
  ARP_LOCUS14943 [CAL8121801.1]
  ARP_LOCUS31182 [CAL8156450.1]
  ARP_LOCUS44554 [CAL8171678.1]
  ARP_LOCUS2036 [CAL8080596.1]
  ARP_LOCUS50577 [CAL8179053.1]
  ARP_LOCUS43646 [CAL8170613.1]
  ARP_LOCUS9687 (fragment) [CAL8106765.1]
  ARP_LOCUS9678 [CAL8106738.1]
  ARP_LOCUS44556 [CAL8171680.1]
  ARP_LOCUS1843 [CAL8079827.1]
  ARP_LOCUS3089 [CAL8084161.1]
  ARP_LOCUS38328 [CAL8164604.1]
CE8+CE8
  ARP_LOCUS18030 [CAL8130838.1]
CE11
  ARP_LOCUS7141 [CAL8097659.1]
CE13
  ARP_LOCUS30220 [CAL8155360.1]
  ARP_LOCUS30219 [CAL8155359.1]
  ARP_LOCUS39536 [CAL8166033.1]
  ARP_LOCUS38823 [CAL8165221.1]
  ARP_LOCUS17599 [CAL8129851.1]
  ARP_LOCUS17166 [CAL8127354.1]
  ARP_LOCUS9094 [CAL8104607.1]
  ARP_LOCUS38825 [CAL8165223.1]
  ARP_LOCUS39535 [CAL8166031.1]
  ARP_LOCUS5024 [CAL8089850.1]
CEnc
  ARP_LOCUS24556 [CAL8147505.1]
  ARP_LOCUS7474 [CAL8098932.1]
AA1
  ARP_LOCUS15751 [CAL8123832.1]
  ARP_LOCUS34920 [CAL8160854.1]
  ARP_LOCUS48234 [CAL8176068.1]
  ARP_LOCUS17524 [CAL8128356.1]
  ARP_LOCUS35181 [CAL8161152.1]
  ARP_LOCUS38863 [CAL8165279.1]
  ARP_LOCUS34756 [CAL8160651.1]
  ARP_LOCUS48204 (fragment) [CAL8176033.1]
  ARP_LOCUS37575 [CAL8163764.1]
  ARP_LOCUS39002 (fragment) [CAL8165435.1]
  ARP_LOCUS46657 [CAL8174368.1]
  ARP_LOCUS10000 (fragment) [CAL8107849.1]
  ARP_LOCUS38998 [CAL8165431.1]
  ARP_LOCUS35182 [CAL8161153.1]
  ARP_LOCUS46644 [CAL8174355.1]
  ARP_LOCUS48211 [CAL8176040.1]
  ARP_LOCUS48201 [CAL8176030.1]
  ARP_LOCUS38866 [CAL8165286.1]
  ARP_LOCUS16627 [CAL8126107.1]
  ARP_LOCUS46658 [CAL8174369.1]
  ARP_LOCUS16485 [CAL8125776.1]
  ARP_LOCUS38664 [CAL8165018.1]
  ARP_LOCUS39038 [CAL8165475.1]
  ARP_LOCUS34591 (fragment) [CAL8160446.1]
  ARP_LOCUS46659 [CAL8174370.1]
  ARP_LOCUS33716 [CAL8159363.1]
  ARP_LOCUS34753 [CAL8160648.1]
  ARP_LOCUS44085 [CAL8171129.1]
  ARP_LOCUS35184 [CAL8161155.1]
  ARP_LOCUS48034 (fragment) [CAL8175832.1]
  ARP_LOCUS12314 (fragment) [CAL8115925.1]
AA2
  ARP_LOCUS44241 [CAL8171320.1]
  ARP_LOCUS8778 [CAL8103539.1]
  ARP_LOCUS38666 [CAL8165020.1]
  ARP_LOCUS9371 [CAL8105525.1]
  ARP_LOCUS49170 [CAL8177175.1]
  ARP_LOCUS35208 [CAL8161184.1]
  ARP_LOCUS44240 [CAL8171319.1]
AA3
  ARP_LOCUS1503 [CAL8078453.1]
  ARP_LOCUS1494 [CAL8078417.1]
  ARP_LOCUS1542 [CAL8078578.1]
  ARP_LOCUS1540 [CAL8078569.1]
  ARP_LOCUS17087 [CAL8127137.1]
  ARP_LOCUS1543 [CAL8078582.1]
  ARP_LOCUS1587 [CAL8078767.1]
  ARP_LOCUS1528 [CAL8078529.1]
  ARP_LOCUS6351 [CAL8094741.1]
  ARP_LOCUS21558 [CAL8137953.1]
  ARP_LOCUS1493 [CAL8078414.1]
  ARP_LOCUS1497 [CAL8078435.1]
  ARP_LOCUS1544 [CAL8078587.1]
  ARP_LOCUS301 [CAL8074343.1]
AA5
  ARP_LOCUS39992 [CAL8166604.1]
  ARP_LOCUS32806 [CAL8158277.1]
  ARP_LOCUS7576 [CAL8099300.1]
  ARP_LOCUS8525 [CAL8102642.1]
  ARP_LOCUS32410 [CAL8157817.1]
  ARP_LOCUS6180 [CAL8094154.1]
  ARP_LOCUS38952 [CAL8165383.1]
  ARP_LOCUS44981 [CAL8172199.1]
  ARP_LOCUS7568 [CAL8099277.1]
  ARP_LOCUS7572 [CAL8099289.1]
AA6
  ARP_LOCUS24026 [CAL8145651.1]
  ARP_LOCUS26400 (fragment) [CAL8151384.1]
  ARP_LOCUS43979 [CAL8170996.1]
  ARP_LOCUS48314 [CAL8176160.1]
  ARP_LOCUS34729 [CAL8160622.1]
AAnc
  ARP_LOCUS25406 [CAL8150141.1]
  ARP_LOCUS30121 (fragment) [CAL8155259.1]
  ARP_LOCUS31308 [CAL8156588.1]
  ARP_LOCUS15950 [CAL8124279.1]
  ARP_LOCUS15294 (fragment) [CAL8122553.1]
  ARP_LOCUS33912 [CAL8159620.1]
  ARP_LOCUS37637 [CAL8163844.1]
  ARP_LOCUS612 [CAL8075363.1]
  ARP_LOCUS23851 [CAL8145037.1]
  ARP_LOCUS36628 [CAL8162765.1]
  ARP_LOCUS17740 (fragment) [CAL8130177.1]
  ARP_LOCUS43857 [CAL8170854.1]
  ARP_LOCUS49523 [CAL8177786.1]
  ARP_LOCUS16916 [CAL8126753.1]
  ARP_LOCUS49965 [CAL8178307.1]
  ARP_LOCUS49279 [CAL8177433.1]
  ARP_LOCUS43859 [CAL8170857.1]
  ARP_LOCUS33911 [CAL8159619.1]
CBM18
  ARP_LOCUS1309 [CAL8077743.1]
CBM18+GH19
  ARP_LOCUS14983 (fragment) [CAL8121891.1]
  ARP_LOCUS1310 [CAL8077746.1]
  ARP_LOCUS49306 [CAL8177497.1]
  ARP_LOCUS49301 [CAL8177487.1]
  ARP_LOCUS1312 [CAL8077752.1]
  ARP_LOCUS14995 (fragment) [CAL8121915.1]
  ARP_LOCUS44324 [CAL8171416.1]
  ARP_LOCUS44327 [CAL8171419.1]
  ARP_LOCUS1313 (fragment) [CAL8077754.1]
CBM20
  ARP_LOCUS2996 [CAL8083880.1]
  ARP_LOCUS34722 [CAL8160615.1]
  ARP_LOCUS39108 [CAL8165546.1]
CBM20+CBM20+GH77
  ARP_LOCUS41150 [CAL8167917.1]
CBM43
  ARP_LOCUS23718 [CAL8144554.1]
  ARP_LOCUS19801 [CAL8134837.1]
  ARP_LOCUS25727 [CAL8150619.1]
  ARP_LOCUS33373 [CAL8158960.1]
  ARP_LOCUS21772 [CAL8138440.1]
  ARP_LOCUS39570 [CAL8166071.1]
  ARP_LOCUS24587 [CAL8147624.1]
  ARP_LOCUS16395 [CAL8125548.1]
  ARP_LOCUS314 [CAL8074388.1]
  ARP_LOCUS25369 [CAL8150061.1]
  ARP_LOCUS21776 [CAL8138445.1]
  ARP_LOCUS24621 [CAL8147741.1]
  ARP_LOCUS17628 [CAL8129935.1]
  ARP_LOCUS6486 [CAL8095239.1]
  ARP_LOCUS21640 [CAL8138131.1]
  ARP_LOCUS24771 [CAL8148256.1]
  ARP_LOCUS948 [CAL8076543.1]
  ARP_LOCUS22063 [CAL8139059.1]
  ARP_LOCUS24620 (fragment) [CAL8147738.1]
  ARP_LOCUS24616 (fragment) [CAL8147726.1]
CBM43+CBM43
  ARP_LOCUS24617 (fragment) [CAL8147729.1]
  ARP_LOCUS39429 [CAL8165915.1]
CBM45+CBM45
  ARP_LOCUS5859 [CAL8092890.1]
  ARP_LOCUS9650 [CAL8106649.1]
  ARP_LOCUS9649 [CAL8106646.1]
CBM45+CBM45+GH13
  ARP_LOCUS6236 [CAL8094389.1]
  ARP_LOCUS6193 [CAL8094246.1]
CBM48
  ARP_LOCUS14026 [CAL8119608.1]
  ARP_LOCUS42682 [CAL8169502.1]
  ARP_LOCUS39817 [CAL8166374.1]
  ARP_LOCUS22008 [CAL8138945.1]
  ARP_LOCUS43726 [CAL8170698.1]
  ARP_LOCUS2154 [CAL8081020.1]
  ARP_LOCUS23680 [CAL8144431.1]
  ARP_LOCUS6173 [CAL8094118.1]
  ARP_LOCUS23216 [CAL8141823.1]
CBM48+GH13
  ARP_LOCUS7378 [CAL8098597.1]
  ARP_LOCUS1070 [CAL8076965.1]
  ARP_LOCUS50285 [CAL8178714.1]
  ARP_LOCUS9147 [CAL8104803.1]
  ARP_LOCUS15952 [CAL8124283.1]
  ARP_LOCUS43554 [CAL8170506.1]
CBM50
  ARP_LOCUS44707 [CAL8171859.1]
  ARP_LOCUS24115 [CAL8145962.1]
  ARP_LOCUS22454 [CAL8139956.1]
  ARP_LOCUS19469 [CAL8134148.1]
  ARP_LOCUS43959 [CAL8170974.1]
CBM50+CBM50
  ARP_LOCUS49356 [CAL8177587.1]
CBM53+CBM53+CBM53+GT5
  ARP_LOCUS23872 [CAL8145107.1]
CBM92+GH5
  ARP_LOCUS37981 [CAL8164217.1]
CBM95+GT92
  ARP_LOCUS29903 [CAL8155009.1]
  ARP_LOCUS25257 [CAL8149777.1]
CBMnc
  ARP_LOCUS25817 [CAL8150718.1]
  ARP_LOCUS24974 [CAL8148933.1]
  ARP_LOCUS24539 [CAL8147457.1]
  ARP_LOCUS26124 [CAL8151055.1]
  ARP_LOCUS39451 [CAL8165939.1]
  ARP_LOCUS40085 [CAL8166720.1]
  ARP_LOCUS35821 [CAL8161878.1]
  ARP_LOCUS35161 [CAL8161126.1]
  ARP_LOCUS1853 [CAL8079853.1]
  ARP_LOCUS24798 [CAL8148359.1]
  ARP_LOCUS38239 [CAL8164505.1]
  ARP_LOCUS33346 [CAL8158927.1]
  ARP_LOCUS25483 [CAL8150319.1]
  ARP_LOCUS16212 [CAL8124993.1]
  ARP_LOCUS40048 [CAL8166678.1]
  ARP_LOCUS24541 [CAL8147466.1]
  ARP_LOCUS33334 (fragment) [CAL8158915.1]
  ARP_LOCUS24968 (fragment) [CAL8148916.1]
  ARP_LOCUS21974 [CAL8138873.1]
  ARP_LOCUS17214 [CAL8127486.1]
  ARP_LOCUS26295 [CAL8151260.1]
  ARP_LOCUS33347 (fragment) [CAL8158928.1]
  ARP_LOCUS25800 [CAL8150701.1]
  ARP_LOCUS33319 (fragment) [CAL8158900.1]
  ARP_LOCUS24542 [CAL8147472.1]
  ARP_LOCUS35156 [CAL8161121.1]
  ARP_LOCUS21570 [CAL8137977.1]
  ARP_LOCUS9379 [CAL8105553.1]
CBMnc+CBMnc
  ARP_LOCUS24988 [CAL8148974.1]
  ARP_LOCUS48141 [CAL8175960.1]
CBMnc+CBMnc+CBMnc+GH10
  ARP_LOCUS8127 [CAL8101212.1]
CBMnc+GH10
  ARP_LOCUS48936 [CAL8176889.1]
  ARP_LOCUS48937 [CAL8176890.1]
  ARP_LOCUS48944 [CAL8176897.1]
  ARP_LOCUS48938 [CAL8176891.1]